Organism: Dialister massiliensis Marseille-P5638, genome GCF_900343095.1 (Negativicutes); 38 of 67 orthologous groups of one pathway present.

- DusA, tRNA-dihydrouridine synthase (COG0042; EC 1.3.1.91): DHT67_RS03640 (WP_022383125.1, 331 aa)
  (1) 5,6-dihydrouridine(20) in tRNA + NADP(+) = uridine(20) in tRNA + NADPH + H(+). (2) 5,6-dihydrouridine(20) in tRNA + NAD(+) = uridine(20) in tRNA + NADH + H(+)
- MiaA, tRNA A37 N6-isopentenylltransferase MiaA (COG0324; EC 2.5.1.75): DHT67_RS00330 (WP_231939206.1, 307 aa)
  adenosine(37) in tRNA + dimethylallyl diphosphate = N(6)-dimethylallyladenosine(37) in tRNA + diphosphate
- MiaB, tRNA A37 methylthiotransferase MiaB (COG0621; EC 2.8.4.3): DHT67_RS00310 (WP_108850861.1, 440 aa), DHT67_RS01810 (WP_108849771.1, 448 aa), DHT67_RS02815 (WP_231939238.1, 438 aa)
  N(6)-dimethylallyladenosine(37) in tRNA + (sulfur carrier)-SH + AH2 + 2 S-adenosyl-L-methionine = 2-methylsulfanyl-N(6)-dimethylallyladenosine(37) in tRNA + (sulfur carrier)-H + 5'-deoxyadenosine + L-methionine + A + S-adenosyl-L-homocysteine + 2 H(+)
- TsaB, tRNA A37 threonylcarbamoyladenosine modification protein TsaB (COG1214): DHT67_RS00580 (WP_108849637.1, 230 aa)
- TsaC, tRNA A37 threonylcarbamoyladenosine synthetase subunit TsaC/SUA5/YrdC (COG0009; EC 2.7.7.87): DHT67_RS01960 (WP_108849785.1, 348 aa)
  L-threonine + hydrogencarbonate + ATP = L-threonylcarbamoyladenylate + diphosphate + H2O
- TsaD, tRNA A37 threonylcarbamoyltransferase TsaD (COG0533; EC 2.3.1.234): DHT67_RS00590 (WP_108849639.1, 340 aa), DHT67_RS01455 (WP_231939220.1, 215 aa)
  L-threonylcarbamoyladenylate + adenosine(37) in tRNA = N(6)-L-threonylcarbamoyladenosine(37) in tRNA + AMP + H(+)
- TsaE, tRNA A37 threonylcarbamoyladenosine biosynthesis protein TsaE (COG0802): DHT67_RS00575 (WP_022382443.1, 159 aa)
- TcdA, tRNA A37 threonylcarbamoyladenosine dehydratase (COG1179): DHT67_RS04855 (WP_022382949.1, 233 aa)
- Bud32, tRNA A37 threonylcarbamoyltransferase component Bud32 (COG3642): DHT67_RS07990 (WP_108850525.1, 242 aa)
- TrmB, tRNA G46 N7-methylase TrmB (COG0220; EC 2.1.1.33): DHT67_RS03445 (WP_022382816.1, 219 aa)
  guanosine(46) in tRNA + S-adenosyl-L-methionine = N(7)-methylguanosine(46) in tRNA + S-adenosyl-L-homocysteine
- TrmD, tRNA G37 N-methylase TrmD (COG0336; EC 2.1.1.228): DHT67_RS03920 (WP_022382032.1, 248 aa)
  guanosine(37) in tRNA + S-adenosyl-L-methionine = N(1)-methylguanosine(37) in tRNA + S-adenosyl-L-homocysteine + H(+)
- MnmA, tRNA U34 2-thiouridine synthase MnmA/TrmU, contains the PP-loop ATPase domain (COG0482; EC 2.8.1.13): DHT67_RS08730 (WP_108850963.1, 352 aa)
  S-sulfanyl-L-cysteinyl-[protein] + uridine(34) in tRNA + AH2 + ATP = 2-thiouridine(34) in tRNA + L-cysteinyl-[protein] + A + AMP + diphosphate + H(+)
- MnmE, tRNA U34 5-carboxymethylaminomethyl modifying GTPase MnmE/TrmE (COG0486): DHT67_RS06125 (WP_108850267.1, 459 aa)
- MnmG, tRNA U34 5-carboxymethylaminomethyl modifying enzyme MnmG/GidA (COG0445): DHT67_RS06115 (WP_108850266.1, 623 aa)
- PcnB, tRNA nucleotidyltransferase/poly(A) polymerase (COG0617; EC 2.7.7.72): DHT67_RS10495 (WP_174182980.1, 467 aa)
  a tRNA precursor + 2 CTP + ATP = a tRNA with a 3' CCA end + 3 diphosphate
- QueA, S-adenosylmethionine:tRNA-ribosyltransferase-isomerase (queuine synthetase) (COG0809; EC 2.4.99.17): DHT67_RS02845 (WP_022381791.1, 339 aa)
  7-aminomethyl-7-carbaguanosine(34) in tRNA + S-adenosyl-L-methionine = epoxyqueuosine(34) in tRNA + adenine + L-methionine + 2 H(+)
- QueC, 7-cyano-7-deazaguanine synthase (queuosine biosynthesis) (COG0603; EC 6.3.4.20): DHT67_RS08855 (WP_269459747.1, 242 aa)
  7-carboxy-7-carbaguanine + NH4(+) + 2 ATP = 7-cyano-7-carbaguanine + 2 AMP + 2 diphosphate + 2 H(+)
- QueD, 6-pyruvoyl-tetrahydropterin synthase (COG0720; EC 4.1.2.50): DHT67_RS08860 (WP_022382557.1, 109 aa)
  7,8-dihydroneopterin 3'-triphosphate + H2O = 6-carboxy-5,6,7,8-tetrahydropterin + triphosphate + acetaldehyde + 2 H(+)
- QueE, 7-carboxy-7-deazaguanine synthase NrdG/QueE (COG0602; EC:4.3.99.3): DHT67_RS08720 (WP_022381999.1, 184 aa), DHT67_RS08865 (WP_108850644.1, 227 aa)
  6-carboxy-5,6,7,8-tetrahydropterin + H(+) = 7-carboxy-7-carbaguanine + NH4(+)
- QueFC, NADPH-dependent 7-cyano-7-deazaguanine reductase QueF, C-terminal domain (COG0780; EC 1.7.1.13): DHT67_RS10570 (WP_022381838.1, 163 aa)
  7-aminomethyl-7-carbaguanine + 2 NADP(+) = 7-cyano-7-carbaguanine + 2 NADPH + 3 H(+)
- QueG, Epoxyqueuosine reductase QueG (queuosine biosynthesis) (COG1600; EC 1.17.99.6): DHT67_RS02950 (WP_108849886.1, 297 aa)
  epoxyqueuosine(34) in tRNA + AH2 = queuosine(34) in tRNA + A + H2O
- SpoU, tRNA G18 (ribose-2'-O)-methylase SpoU (COG0566; EC 2.1.1.34): DHT67_RS01310 (WP_231939217.1, 245 aa), DHT67_RS02495 (WP_231939235.1, 293 aa)
  guanosine(18) in tRNA + S-adenosyl-L-methionine = 2'-O-methylguanosine(18) in tRNA + S-adenosyl-L-homocysteine + H(+)
- TadA, tRNA(Arg) A34 adenosine deaminase TadA (COG0590; EC 3.5.4.33): DHT67_RS01885 (WP_022381953.1, 151 aa)
  adenosine(34) in tRNA + H2O + H(+) = inosine(34) in tRNA + NH4(+)
- RluF, tRNA(Tyr)-35 pseudouridylate synthase RluF (COG1187): DHT67_RS03035 (WP_108849897.1, 240 aa)
- Tgt, Queuine/archaeosine tRNA-ribosyltransferase (COG0343; EC 2.4.2.29): DHT67_RS02840 (WP_108849870.1, 369 aa)
  7-aminomethyl-7-carbaguanine + guanosine(34) in tRNA = 7-aminomethyl-7-carbaguanosine(34) in tRNA + guanine
- TilS, tRNA(Ile)-lysidine synthase TilS/MesJ or tRNA-C32 2-thiocytidine synthase TtcA (COG0037; EC 6.3.4.19;EC 2.8.1.-): DHT67_RS10190 (WP_022383017.1, 483 aa)
  cytidine(34) in tRNA(Ile2) + L-lysine + ATP = lysidine(34) in tRNA(Ile2) + AMP + diphosphate + H(+)
- TmcAL, tRNA(Met) C34-N4-acetylcytidine synthase TmcAL (COG1323; EC 6.3.4.-): DHT67_RS01150 (WP_022382511.1, 390 aa)
- Trm4, tRNA-C34 or C48 C5-methylase Trm4/Trm9 (COG0144; EC:2.1.1.229;EC 2.1.1.-): DHT67_RS01565 (WP_108849745.1, 451 aa)
  5-(carboxymethyl)uridine(34) in tRNA + S-adenosyl-L-methionine = 5-(2-methoxy-2-oxoethyl)uridine(34) in tRNA + S-adenosyl-L-homocysteine
- TrmA, tRNA/tmRNA/rRNA uracil-C5-methylase, TrmA/RlmC/RlmD family (COG2265; EC 2.1.1.35;EC 2.1.1.189;EC 2.1.1.190): DHT67_RS06630 (WP_108850341.1, 458 aa)
  uridine(54) in tRNA + S-adenosyl-L-methionine = 5-methyluridine(54) in tRNA + S-adenosyl-L-homocysteine + H(+); uridine(747) in 23S rRNA + S-adenosyl-L-methionine = 5-methyluridine(747) in 23S rRNA + S-adenosyl-L-homocysteine + H(+); uridine(1939) in 23S rRNA + S-adenosyl-L-methionine = 5-methyluridine(1939) in 23S rRNA + S-adenosyl-L-homocysteine + H(+)
- TrmFO, Folate-dependent tRNA-U54 methylase TrmFO/GidA (COG1206; EC 2.1.1.74): DHT67_RS02295 (WP_108850892.1, 434 aa)
  (1) uridine(54) in tRNA + (6R)-5,10-methylene-5,6,7,8-tetrahydrofolate + NADH + H(+) = 5-methyluridine(54) in tRNA + (6S)-5,6,7,8-tetrahydrofolate + NAD(+). (2) uridine(54) in tRNA + (6R)-5,10-methylene-5,6,7,8-tetrahydrofolate + NADPH + H(+) = 5-methyluridine(54) in tRNA + (6S)-5,6,7,8-tetrahydrofolate + NADP(+)
- Dcm, tRNA-C38 C5-methylase DNMT2/TRDMT1 (COG0270; EC 2.1.1.204): DHT67_RS08365 (WP_174182956.1, 450 aa)
  cytidine(38) in tRNA + S-adenosyl-L-methionine = 5-methylcytidine(38) in tRNA + S-adenosyl-L-homocysteine + H(+)
- TapT, tRNA-U47 aminocarboxypropyltransferase TapT (COG1187; EC:2.5.1.25): DHT67_RS03035 (WP_108849897.1, 240 aa)
  a uridine in tRNA + S-adenosyl-L-methionine = a 3-[(3S)-3-amino-3-carboxypropyl]uridine in tRNA + S-methyl-5'-thioadenosine + H(+)
- TrmK, tRNA-A22 N1-methylase (COG2384; EC 2.1.1.217): DHT67_RS01120 (WP_022382072.1, 228 aa)
  adenosine(22) in tRNA + S-adenosyl-L-methionine = N(1)-methyladenosine(22) in tRNA + S-adenosyl-L-homocysteine + H(+)
- TrmL, tRNA(Leu) C34 or U34 (ribose-2'-O)-methylase TrmL, contains SPOUT domain (COG0219; EC 2.1.1.207): DHT67_RS04445 (WP_022382360.1, 169 aa)
  (1) cytidine(34) in tRNA + S-adenosyl-L-methionine = 2'-O-methylcytidine(34) in tRNA + S-adenosyl-L-homocysteine + H(+). (2) 5-carboxymethylaminomethyluridine(34) in tRNA(Leu) + S-adenosyl-L-methionine = 5-carboxymethylaminomethyl-2'-O-methyluridine(34) in tRNA(Leu) + S-adenosyl-L-homocysteine + H(+)
- TrmN6, tRNA1(Val) A37 N6-methylase TrmN6 (COG4123; EC 2.1.1.223): DHT67_RS02275 (WP_022382726.1, 250 aa)
  adenosine(37) in tRNA1(Val) + S-adenosyl-L-methionine = N(6)-methyladenosine(37) in tRNA1(Val) + S-adenosyl-L-homocysteine + H(+)
- TrmR, tRNA 5-hydroxyU34 O-methylase TrmR/YrrM (COG4122; EC 2.1.1.-): DHT67_RS05190 (WP_108850130.1, 202 aa)
- TruA, tRNA-U38,U39,U40 pseudouridine synthase TruA (COG0101; EC 5.4.99.12): DHT67_RS03735 (WP_108849971.1, 246 aa), DHT67_RS09620 (WP_108850969.1, 265 aa)
  uridine(38/39/40) in tRNA = pseudouridine(38/39/40) in tRNA
- TruB, tRNA-U55 pseudouridine synthase TruB (COG0130; EC 5.4.99.25): DHT67_RS04255 (WP_022381515.1, 283 aa)
  uridine(55) in tRNA = pseudouridine(55) in tRNA
Not found in this genome: MiaE (COG4445), Pcc1 (COG2892), Trm11 (COG1041), MnmC (COG4121), CCA1 (COG1746), Cgi121 (COG1617), Gcd14 (COG2519), Pus10 (COG1258), SEN2 (COG1676), SelU (COG2603), Tan1 (COG1818), Thg1 (COG4021), TiaS (COG1571), TmcA (COG1444), Trl1 (COG5324), Trm5 (COG2520), Trm7 (COG0293), TrmJ (COG0565), CmoB (COG0500), CmoM (COG2227), TrmO (COG1720), TrmY (COG1901), Trm1 (COG1867), Trm10 (COG2419), Trm14 (COG0116), TruD (COG0585), Tyw1 (COG0731), Tyw3 (COG1590),  (COG2117)

Pathway or system: tRNA modification.
